Aromatic Compound degradation in Massilia yuzhufengensis CGMCC 1 12041
Subsystem of EMBL GEMs Massilia yuzhufengensis CGMCC 1 12041, a genome-scale metabolic model of Massilia yuzhufengensis CGMCC 1 12041. It holds 5 reactions and 2 genes.
The model file names no subsystems; reactions are grouped by the subsystem or pathway that their identifiers have in BiGG, VMH, KEGG or MetaCyc, so a group may be only a fragment of its pathway.

reaction | equation | compartment | EC | gene rule | PMID
Benzoate CoA ligase | ATP + CoA + 4 H+ + Benzoate => AMP + Diphosphate + Benzoyl-CoA | cytosol | 6.2.1.25 | WP_091875139.1 | -
Benzoylsuccinyl-CoA thiolase | CoA + 4 H+ + O-Succinylbenzoyl-CoA <=> Succinyl-CoA + Benzoyl-CoA | cytosol | - | - | -
Succinyl:benzoate CoA transferase | 4 H+ + Succinyl-CoA + Benzoate <=> Succinate + Benzoyl-CoA | cytosol | - | WP_091875212.1 | -
Succinyl:4-hydroxybenzoate CoA transferase | 4-Hydroxybenzoate + Succinyl-CoA <=> Succinate + 4 hydroxybenoyl CoA | cytosol | - | WP_091875212.1 | -
4-hydroxybenzoate--coenzyme A ligase | 4-Hydroxybenzoate + ATP + CoA => AMP + Diphosphate + 4 hydroxybenoyl CoA | cytosol | 6.2.1.27 | WP_091875139.1 | -